Heme A biosynthesis in Mesorhizobium muleiense

Class: Porphyrin-containing compound metabolism. Proteins placed by automatic annotation (unreviewed entries).

Sub-pathway: heme A from heme O
Step 1 of 1: heme a synthase (EC 1.17.99.9). Genes: ctaA (SAMN05428953_102571, A0A1G8MIH0)
  Fe(II)-heme o + 2 A + H2O = Fe(II)-heme a + 2 AH2 [RHEA:63388]
